1,4-dihydroxy-2-naphthoate biosynthesis in Dulcicalothrix desertica PCC 7102

Class: Quinol/quinone metabolism. Proteins placed by automatic annotation (unreviewed entries).

Sub-pathway: 1,4-dihydroxy-2-naphthoate from chorismate
Step 2 of 7: 2-succinyl-5-enolpyruvyl-6-hydroxy-3-cyclohexene-1-carboxylic-acid synthase (EC 2.2.1.9). Genes: menD (DSM106972_055240, A0A3S1AKN4)
  isochorismate + 2-oxoglutarate + H(+) = 5-enolpyruvoyl-6-hydroxy-2-succinyl-cyclohex-3-ene-1-carboxylate + CO2 [RHEA:25593]
Step 3 of 7: 2-succinyl-6-hydroxy-2,4-cyclohexadiene-1-carboxylate synthase (EC 4.2.99.20). Genes: menH (DSM106972_079140, A0A433UZE0)
  5-enolpyruvoyl-6-hydroxy-2-succinyl-cyclohex-3-ene-1-carboxylate = (1R,6R)-6-hydroxy-2-succinyl-cyclohexa-2,4-diene-1-carboxylate + pyruvate [RHEA:25597]
Step 4 of 7: o-succinylbenzoate synthase (EC 4.2.1.113). Genes: menC (DSM106972_096890, A0A433UHJ3)
  (1R,6R)-6-hydroxy-2-succinyl-cyclohexa-2,4-diene-1-carboxylate = 2-succinylbenzoate + H2O [RHEA:10196]
Step 6 of 7: 1,4-dihydroxy-2-naphthoyl-CoA synthase (EC 4.1.3.36). Genes: menB (DSM106972_055270, A0A433VB21)
  2-succinylbenzoyl-CoA + H(+) = 1,4-dihydroxy-2-naphthoyl-CoA + H2O [RHEA:26562]
Step 7 of 7: 1,4-dihydroxy-2-naphthoyl-CoA hydrolase (EC 3.1.2.28). Genes: DSM106972_005300 (A0A3S1CT95)
  1,4-dihydroxy-2-naphthoyl-CoA + H2O = 1,4-dihydroxy-2-naphthoate + CoA + H(+) [RHEA:26309]
